Pathway: Tryptophan metabolism - Legionella clemsonensis
KEGG pathway lcd00380
Organism: Legionella clemsonensis (Prokaryotes > Bacteria > other Gammaproteobacteria > Legionella)
The steps and any description are KEGG's general ones. This genome's genes are matched to them by orthology.
Class: Metabolism > Amino acid metabolism

[Reactions]
L-Kynurenine => 3-Hydroxy-L-kynurenine. L-Kynurenine + Oxygen + NADPH + H+ <=> 3-Hydroxy-L-kynurenine + NADP+ + H2O (R01960, EC 1.14.13.9). Catalysed by kynurenine 3-monooxygenase: kmo (clem_04995).
3-Hydroxyanthranilate => Cinnavalininate. 2 3-Hydroxyanthranilate + 4 Oxygen <=> Cinnavalininate + 2 Superoxide + 2 Hydrogen peroxide + 2 H+ (R02670, EC 1.11.1.6). Catalysed by catalase: katE (clem_01355).
2-Oxoadipate => Glutaryl-CoA. 2-Oxoadipate + CoA + NAD+ <=> Glutaryl-CoA + CO2 + NADH + H+ (R01933, EC 1.2.1.-). Catalysed by dihydrolipoyl dehydrogenase: lpdA (clem_05695); 2-oxoglutarate dehydrogenase E2 component (dihydrolipoamide succinyltransferase): sucB (clem_01710).
Glutaryl-CoA => Crotonoyl-CoA. Glutaryl-CoA + Electron-transferring flavoprotein <=> Crotonoyl-CoA + Reduced electron-transferring flavoprotein + CO2 (R02488, EC 1.3.8.6). Catalysed by glutaryl-CoA dehydrogenase: acdA_1 (clem_02075).
Crotonoyl-CoA => (S)-3-Hydroxybutanoyl-CoA. (S)-3-Hydroxybutanoyl-CoA <=> Crotonoyl-CoA + H2O (R03026, EC 4.2.1.17). Catalysed by 3-hydroxyacyl-CoA dehydrogenase / enoyl-CoA hydratase / 3-hydroxybutyryl-CoA epimerase: fadJ (clem_07190).
(S)-3-Hydroxybutanoyl-CoA => Acetoacetyl-CoA. (S)-3-Hydroxybutanoyl-CoA + NAD+ <=> Acetoacetyl-CoA + NADH + H+ (R01975, EC 1.1.1.35). Catalysed by 3-hydroxyacyl-CoA dehydrogenase / enoyl-CoA hydratase / 3-hydroxybutyryl-CoA epimerase: fadJ.
Acetoacetyl-CoA => Acetyl-CoA. 2 Acetyl-CoA <=> CoA + Acetoacetyl-CoA (R00238, EC 2.3.1.9). Catalysed by acetyl-CoA C-acetyltransferase: pcaF (clem_07195), fadI (clem_10485), thlA (clem_10985).
